Organism: Rattus norvegicus (translated from human by orthology)

Regulation collected from pathway and interaction resources:
- Binding partners, no direction known: Ran [HINT, HPRD, Lit-BM-17; PMID 10811801, 11290418, 33961781, 35271311]

Target: Rangrf-ps4
Identifier: A0A8I6B191